A KEGG organism pathway
Organism: Trichoderma atroviride (Eukaryotes > Fungi > Ascomycetes > Sordariomycetes)
Derived from the reference map by orthology, which does not show that the pathway is active here.

## Reactions
  1D-myo-Inositol 3-phosphate => myo-Inositol. 1D-myo-Inositol 3-phosphate + H2O <=> myo-Inositol + Orthophosphate (R01187, EC 3.1.3.25). Catalysed by myo-inositol-1(or 4)-monophosphatase: TrAtP1_001081 (25781108).
  myo-Inositol + CDP-diacylglycerol => 1-Phosphatidyl-D-myo-inositol. CDP-diacylglycerol + myo-Inositol <=> CMP + 1-Phosphatidyl-D-myo-inositol (R01802, EC 2.7.8.11). Catalysed by CDP-diacylglycerol--inositol 3-phosphatidyltransferase: TrAtP1_007110 (25775343), TrAtP1_000466 (25780871).
  Inositol 1-phosphate => myo-Inositol. Inositol 1-phosphate + H2O <=> myo-Inositol + Orthophosphate (R01185, EC 3.1.3.25). Catalysed by myo-inositol-1(or 4)-monophosphatase: TrAtP1_001081.
  Phosphatidate => CDP-diacylglycerol. CTP + Phosphatidate <=> Diphosphate + CDP-diacylglycerol (R01799, EC 2.7.7.41). Catalysed by phosphatidate cytidylyltransferase: TrAtP1_003018 (25784230).
  1-Phosphatidyl-D-myo-inositol => 1-Phosphatidyl-1D-myo-inositol 4-phosphate. ATP + 1-Phosphatidyl-D-myo-inositol <=> ADP + 1-Phosphatidyl-1D-myo-inositol 4-phosphate (R03361, EC 2.7.1.67). Catalysed by phosphatidylinositol 4-kinase A: TrAtP1_003587 (25776099); phosphatidylinositol 4-kinase type 2: TrAtP1_002079 (25783897); phosphatidylinositol 4-kinase B: TrAtP1_012409 (25786577).
  1-Phosphatidyl-1D-myo-inositol 4-phosphate => 1-Phosphatidyl-D-myo-inositol 4,5-bisphosphate. ATP + 1-Phosphatidyl-1D-myo-inositol 4-phosphate <=> ADP + 1-Phosphatidyl-D-myo-inositol 4,5-bisphosphate (R03469, EC 2.7.1.68). Catalysed by 1-phosphatidylinositol-4-phosphate 5-kinase: TrAtP1_008684 (25783436).
  myo-Inositol 4-phosphate => myo-Inositol. myo-Inositol 4-phosphate + H2O <=> myo-Inositol + Orthophosphate (R01186, EC 3.1.3.25). Catalysed by myo-inositol-1(or 4)-monophosphatase: TrAtP1_001081.
  1D-myo-Inositol 1,3,4,6-tetrakisphosphate => 1D-myo-Inositol 1,3,4,5,6-pentakisphosphate. ATP + 1D-myo-Inositol 1,3,4,6-tetrakisphosphate <=> ADP + 1D-myo-Inositol 1,3,4,5,6-pentakisphosphate (R03478, EC 2.7.1.140). Catalysed by inositol-polyphosphate multikinase: TrAtP1_013095 (25777889).
  1D-myo-Inositol 1,3,4,5,6-pentakisphosphate => Phytic acid. Phytic acid + ADP <=> 1D-myo-Inositol 1,3,4,5,6-pentakisphosphate + ATP (R05202, EC 2.7.1.158). Catalysed by inositol-pentakisphosphate 2-kinase: TrAtP1_000710 (25783147).
  Phytic acid => 1-Diphosinositol pentakisphosphate. ATP + Phytic acid <=> ADP + 1-Diphosinositol pentakisphosphate (R05799, EC 2.7.4.24). Catalysed by inositol-hexakisphosphate/diphosphoinositol-pentakisphosphate 1-kinase: TrAtP1_001543 (25776585).
  1-Diphosinositol pentakisphosphate => 1D-myo-Inositol 1,5-bis(diphosphate) 2,3,4,6-tetrakisphosphate. ATP + 1-Diphosinositol pentakisphosphate <=> ADP + 1D-myo-Inositol 1,5-bis(diphosphate) 2,3,4,6-tetrakisphosphate (R10548, EC 2.7.4.21). Catalysed by inositol-hexakisphosphate 5-kinase: TrAtP1_009368 (25780046).
  Phytic acid => 5-PP-InsP5. ATP + Phytic acid <=> ADP + 5-PP-InsP5 (R09087, EC 2.7.4.21). Catalysed by inositol-hexakisphosphate 5-kinase: TrAtP1_009368.
  5-PP-InsP5 => 1D-myo-Inositol 1,5-bis(diphosphate) 2,3,4,6-tetrakisphosphate. ATP + 5-PP-InsP5 <=> ADP + 1D-myo-Inositol 1,5-bis(diphosphate) 2,3,4,6-tetrakisphosphate (R08964, EC 2.7.4.24). Catalysed by inositol-hexakisphosphate/diphosphoinositol-pentakisphosphate 1-kinase: TrAtP1_001543.
  1D-myo-Inositol 1,3,4,5-tetrakisphosphate => 1D-myo-Inositol 1,3,4,5,6-pentakisphosphate. ATP + 1D-myo-Inositol 1,3,4,5-tetrakisphosphate <=> ADP + 1D-myo-Inositol 1,3,4,5,6-pentakisphosphate (R10953, EC 2.7.1.151). Catalysed by inositol-polyphosphate multikinase: TrAtP1_013095.
  D-myo-Inositol 1,4,5-trisphosphate => 1D-myo-Inositol 1,4,5,6-tetrakisphosphate. ATP + D-myo-Inositol 1,4,5-trisphosphate <=> ADP + 1D-myo-Inositol 1,4,5,6-tetrakisphosphate (R05800, EC 2.7.1.151). Catalysed by inositol-polyphosphate multikinase: TrAtP1_013095.
  1D-myo-Inositol 1,4,5,6-tetrakisphosphate => 1D-myo-Inositol 1,3,4,5,6-pentakisphosphate. ATP + 1D-myo-Inositol 1,4,5,6-tetrakisphosphate <=> ADP + 1D-myo-Inositol 1,3,4,5,6-pentakisphosphate (R05801, EC 2.7.1.151). Catalysed by inositol-polyphosphate multikinase: TrAtP1_013095.
  1-Phosphatidyl-D-myo-inositol 4,5-bisphosphate => 1-Phosphatidyl-1D-myo-inositol 4-phosphate. 1-Phosphatidyl-D-myo-inositol 4,5-bisphosphate + H2O <=> 1-Phosphatidyl-1D-myo-inositol 4-phosphate + Orthophosphate (R04404, EC 3.1.3.36). Catalysed by inositol polyphosphate 5-phosphatase INPP5B/F: TrAtP1_010731 (25779975); synaptojanin: TrAtP1_003437 (25776841).
  1-Phosphatidyl-D-myo-inositol => 1-Phosphatidyl-1D-myo-inositol 3-phosphate. ATP + 1-Phosphatidyl-D-myo-inositol <=> ADP + 1-Phosphatidyl-1D-myo-inositol 3-phosphate (R03362, EC 2.7.1.137). Catalysed by phosphatidylinositol 3-kinase: TrAtP1_012557 (25776426).
  1-Phosphatidyl-1D-myo-inositol 3-phosphate => 1-Phosphatidyl-1D-myo-inositol 3,5-bisphosphate. ATP + 1-Phosphatidyl-1D-myo-inositol 3-phosphate <=> ADP + 1-Phosphatidyl-1D-myo-inositol 3,5-bisphosphate (R05802, EC 2.7.1.150). Catalysed by 1-phosphatidylinositol-3-phosphate 5-kinase: TrAtP1_005978 (25775267).
  1-Phosphatidyl-1D-myo-inositol 3,5-bisphosphate => 1-Phosphatidyl-1D-myo-inositol 5-phosphate. 1-Phosphatidyl-1D-myo-inositol 3,5-bisphosphate + H2O <=> 1-Phosphatidyl-1D-myo-inositol 5-phosphate + Orthophosphate (R10928, EC 3.1.3.95). Catalysed by myotubularin-related protein 6/7/8: TrAtP1_010074 (90960670).
  Phosphatidylinositol-3,4,5-trisphosphate => 1-Phosphatidyl-1D-myo-inositol 3,4-bisphosphate. Phosphatidylinositol-3,4,5-trisphosphate + H2O <=> 1-Phosphatidyl-1D-myo-inositol 3,4-bisphosphate + Orthophosphate (R09827, EC 3.1.3.36). Catalysed by inositol polyphosphate 5-phosphatase INPP5B/F: TrAtP1_010731; synaptojanin: TrAtP1_003437.
  1-Phosphatidyl-1D-myo-inositol 4-phosphate => 1-Phosphatidyl-D-myo-inositol. 1-Phosphatidyl-1D-myo-inositol 4-phosphate + H2O <=> 1-Phosphatidyl-D-myo-inositol + Orthophosphate (R11680, EC 3.1.3.-). Catalysed by phosphatidylinositol 4-phosphatase: TrAtP1_006408 (25775275).
  1-Phosphatidyl-D-myo-inositol => 1-Phosphatidyl-1D-myo-inositol 5-phosphate. ATP + 1-Phosphatidyl-D-myo-inositol <=> ADP + 1-Phosphatidyl-1D-myo-inositol 5-phosphate (R10951, EC 2.7.1.150). Catalysed by 1-phosphatidylinositol-3-phosphate 5-kinase: TrAtP1_005978.

## Other genes on the map
  TrAtP1_010971 (25780835): calmodulin [K02183]
  TrAtP1_007384 (25778325): (RefSeq) uncharacterized protein [K02677; EC 2.7.11.13]

Name of this pathway: Phosphatidylinositol signaling system - Trichoderma atroviride
KEGG pathway tatv04070
Class: Environmental Information Processing > Signal transduction
